External stimuli response > light > red/far red light > phytochrome-mediated agravitropism
Manihot esculenta, MapMan bin assignment (MapMan store resource 540)

Identifier: 26.1.1.9
Parent bin: External stimuli response > light > red/far red light
Child terms with annotated genes: External stimuli response > light > red/far red light > phytochrome-mediated agravitropism > regulatory protein (GIL1) (2)

External stimuli response > light > red/far red light > phytochrome-mediated agravitropism > regulatory protein (GIL1) (2):
- LOC110618473 (protein GRAVITROPIC IN THE LIGHT 1)
- manes.02g122800
